# Predicted complex ANKRD26-ECH1-ECI2-FBXL5 and others
Organism: Homo sapiens
Complex Portal accession: CPX-20909

Components:
ECI2 (Enoyl-CoA delta isomerase 2, UniProt O75521)
ECH1 (Delta(3,5)-Delta(2,4)-dienoyl-CoA isomerase, mitochondrial, UniProt Q13011)
NEURL4 (Neuralized-like protein 4, UniProt Q96JN8)
FBXL5 (F-box/LRR-repeat protein 5, UniProt Q9UKA1)
ANKRD26 (Ankyrin repeat domain-containing protein 26, UniProt Q9UPS8)

hu.MAP: huMAP3_03660.1
Evidence: machine learning method evidence used in automatic assertion (ECO:0008004)